Organism: Aulosira laxa NIES-50, genome GCA_002368055.1 (Cyanobacteriota); 1 of 1 orthologous groups of one pathway present.

- Eda, 2-keto-3-deoxy-6-phosphogluconate aldolase (COG0800; EC 4.1.2.14): NIES50_59920 (BAZ77363.1, 220 aa)
  2-dehydro-3-deoxy-6-phospho-D-gluconate = D-glyceraldehyde 3-phosphate + pyruvate

Pathway or system: Entner-Doudoroff pathway.
